Organism: Homo sapiens
Evidence: text mining, prediction, high-throughput screens or automatic expansion of pathway diagrams; not curated as such by hand

Text-mined or predicted regulation:
1. LHX2 (LIM/homeobox protein Lhx2) induces transcription of [this gene product] [ExTRI; PMID 10851259]
2. Transcription factors without a cited paper, each regulates transcription of [this gene product]: CTCF, EGR1, ETS1, FOS, FOXA1, GATA3, TFAP2C, ZNF263 [PAZAR, DoRothEA confidence D]

Target: LIM2
Identifier: P55344
Protein name: Lens fiber membrane intrinsic protein